Efferocytosis - Marinobacter sp. JH2
KEGG pathway marj04148
Organism: Marinobacter sp. JH2 (Prokaryotes > Bacteria > other Gammaproteobacteria > Marinobacter)
Projected from a reference pathway through KEGG orthologs, so not all of it need apply to this organism.
Class: Cellular Processes > Transport and catabolism

Genes
- ldc (MARI_27240): lysine/ornithine decarboxylase [K01581; EC 4.1.1.17]
- petA (MARI_21610): ubiquinol-cytochrome c reductase iron-sulfur subunit [K00411; EC 7.1.1.8]
